Tyrosine, Tryptophan, and Phenylalanine Metabolism in Amycolatopsis xylanica CPCC 202699
Subsystem of EMBL GEMs Amycolatopsis xylanica CPCC 202699, a genome-scale metabolic model of Amycolatopsis xylanica CPCC 202699. It holds 20 reactions and 33 genes.
The model file names no subsystems; reactions are grouped by the subsystem or pathway that their identifiers have in BiGG, VMH, KEGG or MetaCyc, so a group may be only a fragment of its pathway.

- D-Erythrose 4-phosphate + H2O + Phosphoenolpyruvate -> 2-Dehydro-3-deoxy-D-arabino-heptonate 7-phosphate + Phosphate in the cytosol. 3-deoxy-D-arabino-heptulosonate 7-phosphate synthetase (EC 2.5.1.54), encoded by WP_091287720.1 or WP_091294837.1 or WP_091296108.1 or WP_091296396.1 or WP_091298927.1.
- 2-Dehydro-3-deoxy-D-arabino-heptonate 7-phosphate -> 3-Dehydroquinate + Phosphate in the cytosol. 3-dehydroquinate synthase (EC 4.2.3.4), encoded by WP_091292444.1.
- 3-Dehydroquinate -> 3-Dehydroshikimate + H2O in the cytosol. 3-dehydroquinate dehydratase, irreversible (EC 4.2.1.10), encoded by WP_091292446.1 or WP_091297960.1.
- 3-Dehydroshikimate + H+ + NADPH <-> NADP+ + Shikimate in the cytosol. Shikimate dehydrogenase (EC 1.1.1.282), encoded by WP_091292405.1.
- ATP + Shikimate -> ADP + H+ + Shikimate 5-phosphate in the cytosol. Shikimate kinase (EC 2.7.1.71), encoded by WP_091293195.1.
- Phosphoenolpyruvate + Shikimate 5-phosphate <-> 5-O-(1-Carboxyvinyl)-3-phosphoshikimate + Phosphate in the cytosol. 3-phosphoshikimate 1-carboxyvinyltransferase (EC 2.5.1.19), encoded by WP_091284948.1.
- 5-O-(1-Carboxyvinyl)-3-phosphoshikimate -> Chorismate + Phosphate in the cytosol. Chorismate synthase (EC 4.2.3.5), encoded by WP_091292442.1.
- Chorismate + L-Glutamine -> Anthranilate + L-Glutamate + H+ + Pyruvate in the cytosol. Anthranilate synthase (EC 4.1.3.27), encoded by WP_091289148.1 or WP_091296431.1.
- Anthranilate + 5-Phospho-alpha-D-ribose 1-diphosphate -> Diphosphate + N-(5-Phospho-D-ribosyl)anthranilate in the cytosol. Anthranilate phosphoribosyltransferase (EC 2.4.2.18), encoded by WP_091296653.1.
- N-(5-Phospho-D-ribosyl)anthranilate -> 1-(2-Carboxyphenylamino)-1-deoxy-D-ribulose 5-phosphate in the cytosol. Phosphoribosylanthranilate isomerase (irreversible) (EC 5.3.1.24), encoded by WP_091296492.1.
- 1-(2-Carboxyphenylamino)-1-deoxy-D-ribulose 5-phosphate + H+ -> C'-(3-Indolyl)-glycerol 3-phosphate + CO2 + H2O in the cytosol. Indole-3-glycerol-phosphate synthase (EC 4.1.1.48), encoded by WP_091296429.1.
- C'-(3-Indolyl)-glycerol 3-phosphate + L-Serine -> Glyceraldehyde 3-phosphate + H2O + L-Tryptophan in the cytosol. Tryptophan synthase (indoleglycerol phosphate) (EC 4.2.1.20), encoded by (WP_091294467.1 and WP_091297955.1) or (WP_091296425.1 and WP_091296427.1) or (WP_091297952.1 and WP_091297955.1).
- H2O + L-Tryptophan <-> Indole + Ammonium + Pyruvate in the cytosol. Tryptophanase (L-tryptophan) (EC 4.1.99.1), encoded by WP_091291160.1.
- Indole + L-Serine -> H2O + L-Tryptophan in the cytosol. Tryptophan synthase (indole) (EC 4.2.1.20), encoded by WP_091294467.1 or WP_091297952.1 or (WP_091296425.1 and WP_091296427.1).
- C'-(3-Indolyl)-glycerol 3-phosphate -> Glyceraldehyde 3-phosphate + Indole in the cytosol. Tryptophan synthase (indoleglycerol phosphate) (EC 4.2.1.20), encoded by WP_091297955.1 or (WP_091296425.1 and WP_091296427.1).
- 2-Oxoglutarate + L-Phenylalanine <-> L-Glutamate + Phenylpyruvate in the cytosol. Phenylalanine transaminase (EC 2.6.1.9), encoded by WP_091287076.1 or WP_091288848.1 or WP_091290258.1 or WP_091290406.1 or WP_091295818.1.
- 2-Oxoglutarate + L-Tyrosine <-> 3-(4-Hydroxyphenyl)pyruvate + L-Glutamate in the cytosol. Tyrosine transaminase (EC 2.6.1.1, 2.6.1.5, 2.6.1.57), encoded by WP_091290406.1 or WP_091295818.1.
- Chorismate -> Prephenate in the cytosol. Chorismate mutase (EC 5.4.99.5), encoded by WP_091294831.1 or WP_091294834.1 or WP_091294837.1 or WP_091298927.1 or WP_091299267.1.
- NAD+ + Prephenate -> 3-(4-Hydroxyphenyl)pyruvate + CO2 + NADH in the cytosol. Prephenate dehydrogenase (EC 1.3.1.12), encoded by WP_091288403.1 or WP_091294834.1.
- H+ + Prephenate -> CO2 + H2O + Phenylpyruvate in the cytosol. Prephenate dehydratase (EC 4.2.1.91), encoded by WP_091294831.1 or WP_091299794.1.

Genes: WP_091296653.1, WP_091289148.1, WP_091296431.1, WP_091294831.1, WP_091294834.1, WP_091294837.1, WP_091298927.1, WP_091299267.1, WP_091292442.1, WP_091287720.1, WP_091296108.1, WP_091296396.1, WP_091292444.1, WP_091292446.1, WP_091297960.1, WP_091296429.1, WP_091287076.1, WP_091288848.1, WP_091290258.1, WP_091290406.1, WP_091295818.1, WP_091288403.1, WP_091299794.1, WP_091296492.1, WP_091284948.1, WP_091292405.1, WP_091293195.1, WP_091291160.1, WP_091294467.1, WP_091297955.1, WP_091296425.1, WP_091296427.1, WP_091297952.1